Biotin-Carboxyl Carrier Protein Assembly (SMP0361649)

Organism: Hafnia alvei ATCC 51873
Category: Metabolite Pathway / Metabolic
Propagated by homology from SMP0002079

Reactions among these elements:
1. Adenosine triphosphate + Biotin + Biotin-Carboxyl Carrying Protein => Hydrogen Ion + Adenosine monophosphate + Pyrophosphate + Biotinylated [BCCP monomer]; catalysed by biotin-[acetyl-CoA carboxylase] synthetase
2. Biotinylated [BCCP monomer] => a biotinylated [BCCP dimer]

Proteins:
Biotin carboxyl carrier protein of acetyl-CoA carboxylase

Genes in the diagram:
HMPREF0454_04335

Compounds and other labels in the diagram:
a biotinylated [BCCP dimer]; Acetyl-CoA; Adenosine diphosphate; Adenosine monophosphate; Adenosine triphosphate; Biotin; Biotin-Carboxyl Carrying Protein; Biotinylated [BCCP monomer]; carboxylated-biotinylated [BCCP dimer]; Hydrogen carbonate; Hydrogen Ion; Malonyl-CoA; Phosphate; Pyrophosphate; Water

Description:
The assembly of a biotin-carboxyl carrier protein starts with a biotin carboxyl carrier protein monomer interacting with an ATP, and a biotin through a biotin -acetyl-coa-carboxylase ligase resulting in the release of a hydrogen ion, an AMP, a diphosphate and a biotynylated BCCP monomer. The latter compound reacts spontaneously to create a biotinylated BCCP dimer. This compound in turn reacts with a hydrogen carbonate and an ATP driven biotin carboxylase resulting in the release of ADP, a hydrogen Ion , a phosphate and a carboxylated biotinylated BCCP dimer. This complex can be degraded by reacting with water, an acetyl0CoA, and an ATP driven acetyl-CoA carboxyltransferase resulting in the release of a hydrogen ion, a phosphate, an ADP, a malonyl-CoA and a biotynylated BCCP dimer